Organism: Chitinophaga eiseniae. Proteins placed by automatic annotation (unreviewed entries).

Sub-pathway: 7,8-dihydroneopterin triphosphate from GTP
Step 1 of 1: GTP cyclohydrolase I (EC 3.5.4.16). Genes: folE (SAMN04488128_102261, A0A1T4QAR2), folE (HGH91_05025, A0A847SG48), folE (HGH91_30005, A0A847SUA9)
  GTP + H2O = 7,8-dihydroneopterin 3'-triphosphate + formate + H(+) [RHEA:17473]

Pathway: 7,8-dihydroneopterin triphosphate biosynthesis (cofactor biosynthesis) in Chitinophaga eiseniae.
